Pyrimidine salvage in Candidatus Brocadia pituitae

Genome GCA_017347445.1 (Planctomycetota); 2 of 11 orthologous groups present.

- SsnA, Cytosine deaminase (COG0402; EC 3.5.4.1): BPIT_08580 (BBO16566.1, 412 aa)
- Udp, Uridine phosphorylase (COG2820; EC 2.4.2.3): BPIT_26880 (BBO18396.1, 255 aa)
Not found in this genome: Cdd (COG0295), Upp (COG0035), PyrR (COG2065), Udk (COG0572), DeoA (COG0213), NrdB (COG0208), NrdA (COG0209), Tdk (COG1435), URH1 (COG1957)
